Activation of the TFAP2 (AP-2) family of transcription factors

Organism: Sus scrofa
Source: Reactome R-SSC-8866907; GO: positive regulation of transcription by RNA polymerase II (GO:0045944)

Inferred computationally, by protein orthology, from the curated human pathway; names of forms and residue numbers follow that pathway's proteins.

Part of: Transcriptional regulation by the AP-2 (TFAP2) family of transcription factors

Evidence (PubMed): 2010091, 12586840, 16698963, 20525283, 1998122, 11744733, 10497269, 11694877

Steps in order:

Reaction 1: TFAP2C translocates to the nucleus
Equation: TFAP2C [cytosol] => TFAP2C [nucleoplasm]
Negative regulators: TFAP2C:WWOX [cytosol]
Where:
  TFAP2C:WWOX = complex of TFAP2C, WWOX
Evidence (PubMed): 15548692
Next: step 2

Reaction 2: AP-2 (TFAP2) transcription factors form homo- and heterodimers
Equation: 2 TFAP2 => TFAP2 homo- and heterodimers
Location: nucleoplasm
Where:
  TFAP2 = any of TFAP2A, TFAP2B, TFAP2C, TFAP2D, TFAP2E
  TFAP2 homo- and heterodimers = complex of 2 TFAP2
Evidence (PubMed): 2010091, 1998122
Next: step 3
Leads on, in another pathway, to: SUMOylation of TFAP2C with SUMO1 (in SUMOylation of transcription factors); NPM1 binds TFAP2A homodimer (in TFAP2A acts as a transcriptional repressor during retinoic acid induced cell differentiation); DEK binds TFAP2A homodimers (in Transcriptional regulation by the AP-2 (TFAP2) family of transcription factors); TFAP2C homodimer binds MYC and KDM5B (in TFAP2 (AP-2) family regulates transcription of cell cycle factors); KCTD1 binds TFAP2 homo- and heterodimers (in Negative regulation of activity of TFAP2 (AP-2) family transcription factors)

Reaction 3: TFAP2 homo- and heterodimers bind CITED and EP300/CREBBP
Equation: TFAP2 homo- and heterodimers + CREBBP + CITED2,CITED4,(CITED1) + EP300 => TFAP2 homo- and heterodimers:CITED2,CITED4,(CITED1):EP300:CREBBP
Location: nucleoplasm
Where:
  CITED2,CITED4,(CITED1) = any of CITED2, LOC102167213, CITED1
  TFAP2 homo- and heterodimers:CITED2,CITED4,(CITED1):EP300:CREBBP = complex of TFAP2 homo- and heterodimers, CREBBP, CITED2,CITED4,(CITED1), EP300
Evidence (PubMed): 12586840, 11744733, 11694877

Genes (11): CITED1, CITED2, CREBBP, EP300, LOC102167213, TFAP2A, TFAP2B, TFAP2C, TFAP2D, TFAP2E, WWOX